MapMan bin: Nutrient uptake
Species: Brassica oleracea
Database: MapMan bin assignment (PLAZA 5.0)
Identifier: 25
Child terms with annotated genes: Nutrient uptake > nitrogen assimilation (104); Nutrient uptake > sulfur assimilation (24); Nutrient uptake > phosphorus assimilation (85); Nutrient uptake > metal homeostasis (129)

Nutrient uptake > nitrogen assimilation (104):
BolC9t54165H BolC6t39682H BolC8t51845H BolC4t25912H BolC7t43026H BolC8t52308H BolC2t12536H BolC4t26842H BolC8t52547H BolC4t26018H BolC8t49202H BolC3t14395H BolC3t13093H BolC2t08319H BolC7t42392H BolC5t34970H BolC2t08591H BolC6t38016H BolC9t54828H BolC2t06462H BolC4t21653H BolC4t28386H BolC4t24559H BolC2t12539H BolC1t03339H
BolC2t06761H BolC3t14177H BolC9t54042H BolC6t39913H BolC1t02907H BolC9t56733H BolC8t49229H BolC7t43025H BolC1t03341H BolC3t17206H BolC9t58723H BolC7t43022H BolC5t29375H BolC8t48128H BolC8t51559H BolC5t34966H BolC4t28780H BolC4t22897H BolC4t24782H BolC9t56749H BolC3t21349H BolC1t01849H BolC6t35794H BolC5t29752H BolC5t33588H
BolC9t54664H BolC6t38246H BolC3t14683H BolC9t60011H BolC1t01931H BolC5t30433H BolC2t08229H BolC1t04599H BolC9t54481H BolC9t58229H BolC4t26918H BolC3t15461H BolC6t39307H BolC2t12537H BolC9t54040H BolC2t07221H BolC7t43023H BolC4t23536H BolC3t12907H BolC4t27927H BolC7t41235H BolC8t48027H BolC8t47467H BolC7t45825H BolC9t56055H
BolC9t59700H BolC9t58527H BolC8t49152H BolC2t06965H BolC5t29270H BolC2t06643H BolC9t58890H BolC3t15130H BolC8t47464H BolC2t09525H BolC8t52548H BolC8t51350H BolC8t51125H BolC6t40193H BolC5t29848H BolC7t44555H BolC1t00690H BolC7t46351H BolC1t05800H BolC2t06275H BolC7t44000H BolC4t27515H BolC5t29376H BolC9t58226H BolC3t15323H
BolC6t35424H BolC8t52626H BolC4t26844H BolC6t38611H

Nutrient uptake > sulfur assimilation (24):
- BolC1t00093H
- BolC1t02786H
- BolC1t05383H
- BolC2t10048H
- BolC2t10465H
- BolC2t10871H
- BolC3t16697H
- BolC3t17551H
- BolC3t17899H
- BolC3t18221H
- BolC3t20107H
- BolC3t20670H
- BolC4t24355H
- BolC5t30091H
- BolC5t32763H
- BolC5t34967H
- BolC7t43161H
- BolC7t45653H
- BolC7t46691H
- BolC8t49620H
- BolC9t53980H
- BolC9t54139H
- BolC9t56166H
- BolC9t59964H

Nutrient uptake > phosphorus assimilation (85):
- BolC1t01054H
- BolC1t01539H
- BolC1t03907H
- BolC1t03998H
- BolC2t07018H
- BolC2t08594H
- BolC2t09393H
- BolC2t10437H
- BolC2t10438H
- BolC2t10439H
- BolC2t10440H
- BolC2t10445H
- BolC2t11205H
- BolC2t11575H
- BolC2t11722H
- BolC2t11832H
- BolC3t13617H
- BolC3t14547H
- BolC3t14962H
- BolC3t14963H
- BolC3t15334H
- BolC3t15568H
- BolC3t17597H
- BolC3t18037H
- BolC4t22464H
- BolC4t22465H
- BolC4t22466H
- BolC4t25357H
- BolC4t25658H
- BolC4t27799H
- BolC4t27979H
- BolC4t28200H
- BolC4t28201H
- BolC4t28647H
- BolC5t28930H
- BolC5t29928H
- BolC5t29931H
- BolC5t29934H
- BolC5t29936H
- BolC5t30648H
- BolC5t31160H
- BolC5t34934H
- BolC6t35987H
- BolC6t38329H
- BolC6t38838H
- BolC6t39312H
- BolC6t39388H
- BolC6t40088H
- BolC6t40089H
- BolC6t40090H
- BolC6t40091H
- BolC6t40092H
- BolC7t41090H
- BolC7t41894H
- BolC7t43115H
- BolC7t43120H
- BolC7t43121H
- BolC7t43886H
- BolC7t43888H
- BolC7t43889H
- BolC7t45908H
- BolC7t46114H
- BolC8t47639H
- BolC8t48605H
- BolC8t49671H
- BolC8t50361H
- BolC8t50596H
- BolC8t52158H
- BolC8t52159H
- BolC8t52825H
- BolC9t53347H
- BolC9t53473H
- BolC9t54433H
- BolC9t55444H
- BolC9t55475H
- BolC9t55476H
- BolC9t55477H
- BolC9t55480H
- BolC9t55483H
- BolC9t55487H
- BolC9t55489H
- BolC9t55490H
- BolC9t55970H
- BolC9t55971H
- BolC9t59014H

Nutrient uptake > metal homeostasis (129):
BolC6t39011H, BolC3t21310H, BolC9t55985H, BolC3t16594H, BolC3t12742H, BolC5t31875H, BolC3t20514H, BolC2t07367H, BolC3t17890H, BolC1t04033H, BolC5t29483H, BolC2t06159H, BolC4t25107H, BolC1t01345H, BolC7t46575H, BolC9t58421H, BolC2t07365H, BolC5t28835H, BolC4t22601H, BolC6t37562H, BolC2t06918H, BolC1t05164H, BolC3t13835H, BolC7t41073H, BolC5t32003H,
BolC4t27254H, BolC1t00131H, BolC2t07780H, BolC5t34403H, BolC9t59929H, BolC5t33474H, BolC7t41852H, BolC1t03237H, BolC3t16596H, BolC1t04394H, BolC5t34089H, BolC4t25167H, BolC3t18977H, BolC8t50761H, BolC8t50841H, BolC8t50843H, BolC2t11071H, BolC3t18707H, BolC9t54227H, BolC2t12122H, BolC7t45557H, BolC8t50842H, BolC7t43825H, BolC4t23837H, BolC3t15510H,
BolC7t45554H, BolC1t05062H, BolC2t07366H, BolC1t04550H, BolC7t41261H, BolC6t37500H, BolC9t57230H, BolC3t18050H, BolC4t22497H, BolC7t45831H, BolC4t26783H, BolC7t45556H, BolC3t17181H, BolC9t56727H, BolC9t58008H, BolC3t21185H, BolC3t20140H, BolC4t26622H, BolC1t03209H, BolC6t36805H, BolC4t28478H, BolC1t05506H, BolC5t34366H, BolC2t08933H, BolC1t01343H,
BolC3t14106H, BolC7t41925H, BolSC126t60220H, BolC1t01348H, BolC3t20512H, BolC3t12786H, BolC8t47323H, BolC4t25247H, BolC2t10317H, BolC4t25248H, BolC9t57383H, BolC9t53266H, BolC3t19391H, BolC9t57570H, BolC2t07667H, BolC1t03488H, BolC1t00852H, BolC4t25709H, BolC1t04621H, BolC4t28389H, BolC4t25250H, BolC9t54158H, BolC5t32029H, BolC9t52961H, BolC7t41850H,
BolC6t37561H, BolC4t21796H, BolC3t20282H, BolC7t40797H, BolC3t12713H, BolC9t58012H, BolC8t50778H, BolC9t54211H, BolC1t01859H, BolC5t34171H, BolC1t01346H, BolC1t02172H, BolC1t04103H, BolC1t00283H, BolC8t51606H, BolC9t58634H, BolC3t13834H, BolC7t44863H, BolC8t51608H, BolC8t52886H, BolC3t13642H, BolC2t12119H, BolC6t37517H, BolC8t52885H, BolC3t16912H,
BolC4t26782H, BolC3t12592H, BolC3t16869H, BolC8t51611H
